A KEGG organism pathway
Organism: Aliarcobacter cibarius (Prokaryotes > Bacteria > Campylobacterota > Aliarcobacter)
The steps and any description are KEGG's general ones. This genome's genes are matched to them by orthology.

## Reaction sequence 1
(1) Pimeloyl-[acyl-carrier protein] => 8-Amino-7-oxononanoate. Pimeloyl-[acyl-carrier protein] + L-Alanine <=> 8-Amino-7-oxononanoate + Acyl-carrier protein + CO2 (R10124, EC 2.3.1.47). Catalysed by 8-amino-7-oxononanoate synthase: bioF (ACBT_1958).
(2) New starting compound: Pimeloyl-CoA => 8-Amino-7-oxononanoate. Pimeloyl-CoA + L-Alanine <=> 8-Amino-7-oxononanoate + CoA + CO2 (R03210, EC 2.3.1.47). Catalysed by 8-amino-7-oxononanoate synthase: bioF.
(3) 8-Amino-7-oxononanoate => 7,8-Diaminononanoate. S-Adenosyl-L-methionine + 8-Amino-7-oxononanoate <=> S-Adenosyl-4-methylthio-2-oxobutanoate + 7,8-Diaminononanoate (R03231, EC 2.6.1.62). Catalysed by adenosylmethionine---8-amino-7-oxononanoate aminotransferase: bioA (ACBT_1776).
(4) 7,8-Diaminononanoate => Dethiobiotin. ATP + 7,8-Diaminononanoate + CO2 <=> ADP + Orthophosphate + Dethiobiotin (R03182, EC 6.3.3.3). Catalysed by dethiobiotin synthetase: bioD (ACBT_0664).
(5) Dethiobiotin => Biotin. Dethiobiotin + Sulfur donor + 2 S-Adenosyl-L-methionine + 2 e- + 2 H+ <=> Biotin + 2 L-Methionine + 2 5'-Deoxyadenosine (R01078, EC 2.8.1.6). Catalysed by biotin synthase: bioB (ACBT_0343).

## Reaction sequence 2 (genes listed for only part of it)
(1) Malonyl-[acyl-carrier protein] => Malonyl-[acp] methyl ester. S-Adenosyl-L-methionine + Malonyl-[acyl-carrier protein] <=> S-Adenosyl-L-homocysteine + Malonyl-[acp] methyl ester (R09543, EC 2.1.1.197). Catalysed by malonyl-CoA O-methyltransferase: ACBT_0051.
(2) Malonyl-[acp] methyl ester => 3-Ketoglutaryl-[acp] methyl ester. Malonyl-[acp] methyl ester + Malonyl-[acyl-carrier protein] <=> 3-Ketoglutaryl-[acp] methyl ester + CO2 + Acyl-carrier protein (R10115, EC 2.3.1.179). Catalysed by 3-oxoacyl-[acyl-carrier-protein] synthase II: fabF (ACBT_0486).
(3) 3-Ketoglutaryl-[acp] methyl ester => 3-Hydroxyglutaryl-[acp] methyl ester. 3-Ketoglutaryl-[acp] methyl ester + NADPH + H+ <=> 3-Hydroxyglutaryl-[acp] methyl ester + NADP+ (R10116, EC 1.1.1.100). Catalysed by 3-oxoacyl-[acyl-carrier protein] reductase: fabG (ACBT_0488).
(4) 3-Hydroxyglutaryl-[acp] methyl ester => Enoylglutaryl-[acp] methyl ester. 3-Hydroxyglutaryl-[acp] methyl ester <=> Enoylglutaryl-[acp] methyl ester + H2O (R10117, EC 4.2.1.59). Catalysed by 3-hydroxyacyl-[acyl-carrier-protein] dehydratase: fabZ (ACBT_0375).
(5) Enoylglutaryl-[acp] methyl ester => Glutaryl-[acp] methyl ester. Enoylglutaryl-[acp] methyl ester + NADPH + H+ <=> Glutaryl-[acp] methyl ester + NADP+ (R10118, EC 1.3.1.10). Catalysed by enoyl-[acyl-carrier protein] reductase I: fabI (ACBT_0442).
(6) Glutaryl-[acp] methyl ester => 3-Ketopimeloyl-[acp] methyl ester. Glutaryl-[acp] methyl ester + Malonyl-[acyl-carrier protein] <=> 3-Ketopimeloyl-[acp] methyl ester + CO2 + Acyl-carrier protein (R10119, EC 2.3.1.179). Catalysed by 3-oxoacyl-[acyl-carrier-protein] synthase II: fabF.
(7) 3-Ketopimeloyl-[acp] methyl ester => 3-Hydroxypimeloyl-[acp] methyl ester. 3-Ketopimeloyl-[acp] methyl ester + NADPH + H+ <=> 3-Hydroxypimeloyl-[acp] methyl ester + NADP+ (R10120, EC 1.1.1.100). Catalysed by 3-oxoacyl-[acyl-carrier protein] reductase: fabG.
(8) 3-Hydroxypimeloyl-[acp] methyl ester => Enoylpimeloyl-[acp] methyl ester. 3-Hydroxypimeloyl-[acp] methyl ester <=> Enoylpimeloyl-[acp] methyl ester + H2O (R10121, EC 4.2.1.59). Catalysed by 3-hydroxyacyl-[acyl-carrier-protein] dehydratase: fabZ.
(9) Enoylpimeloyl-[acp] methyl ester => Pimeloyl-[acyl-carrier protein] methyl ester. Enoylpimeloyl-[acp] methyl ester + NADPH + H+ <=> Pimeloyl-[acyl-carrier protein] methyl ester + NADP+ (R10122, EC 1.3.1.10). Catalysed by enoyl-[acyl-carrier protein] reductase I: fabI.
(10) Pimeloyl-[acyl-carrier protein] methyl ester => Pimeloyl-[acyl-carrier protein]. Reaction R09725. No gene is listed for this step.

## Further reactions
- 8-Amino-7-(carboxyamino)nonanoate => Dethiobiotin. 8-Amino-7-(carboxyamino)nonanoate + ATP <=> Dethiobiotin + ADP + Orthophosphate (R12934, EC 6.3.3.3). Catalysed by dethiobiotin synthetase: bioD.
- Biotin => Biotinyl-5'-AMP. ATP + Biotin <=> Diphosphate + Biotinyl-5'-AMP (R01074, EC 6.3.4.15). Catalysed by BirA family transcriptional regulator, biotin operon repressor / biotin---[acetyl-CoA-carboxylase] ligase: birA (ACBT_1745).
- Biotinyl-5'-AMP => Holo-[carboxylase]. Biotinyl-5'-AMP + Apo-[carboxylase] <=> AMP + Holo-[carboxylase] (R05145, EC 6.3.4.15). Catalysed by BirA family transcriptional regulator, biotin operon repressor / biotin---[acetyl-CoA-carboxylase] ligase: birA.

The pathway described above: Biotin metabolism - Aliarcobacter cibarius
KEGG pathway acib00780
Class: Metabolism > Metabolism of cofactors and vitamins

Biotin (vitamin H or vitamin B7) is the essential cofactor of biotin-dependent carboxylases, such as pyruvate carboxylase and acetyl-CoA carboxylase. Mammals cannot synthesize biotin, while in bacteria, fungi, and plants it is synthesized from pimelate thioester through different pathways. In E. coli and many organisms, pimelate thioester is derived from malonyl-ACP. The pathway starts with the methylation to malonyl-ACP methyl ester, followed by the fatty acid chain elongation cycle to form pimeloyl-ACP methyl ester, which is then demethylated to form pimeloyl-ACP. Pimeloyl-ACP is converted to biotin through the final four steps in the biotin bicyclic ring assembly, which are conserved among biotin-producing organisms. In B. subtilis, biotin is derived from pimeloyl-ACP formed by oxidative cleavage of long-chain acyl-ACPs. Some bacteria synthesize biotin from pimeloyl-CoA derived from pimelate. Biotin is covalently attached to biotin-dependent carboxylase by biotin protein ligase, also known as holocarboxylase synthase in mammals, to form an active holocarboxylase. After degradation of the biotinylated carboxylase into biocytin, it is further degraded by biotinidase to release free biotin, which is recycled in holocarboxylase synthesis. Biotin is catabolized by beta-oxidation of the valeric acid side chain or oxidation of sulfur in the heterocyclic ring.

## Modules complete in this genome
- Biotin biosynthesis, pimeloyl-ACP/CoA => biotin (M00123)
